Organism: Aristophania vespae. Proteins placed by automatic annotation (unreviewed entries).

Member: glycerol-3-phosphate dehydrogenase [NAD(P)(+)] (EC 1.1.1.94); glycerol-3-phosphate dehydrogenase (NAD(+)) (EC 1.1.1.8). Genes: gpsA (GT348_03055, A0A6P1NIA2)
  sn-glycerol 3-phosphate + NAD(+) = dihydroxyacetone phosphate + NADH + H(+) [RHEA:11092]
  sn-glycerol 3-phosphate + NADP(+) = dihydroxyacetone phosphate + NADPH + H(+) [RHEA:11096]

Pathway: glycerophospholipid metabolism (membrane lipid metabolism) in Aristophania vespae.
